Fatty acid beta-oxidation in Nasonia vitripennis

Class: Lipid metabolism. Proteins placed by automatic annotation (unreviewed entries).

Member: carnitine O-palmitoyltransferase (EC 2.3.1.21). Genes: 100121693 (A0A7M7HIU0)
  (R)-carnitine + hexadecanoyl-CoA = O-hexadecanoyl-(R)-carnitine + CoA [RHEA:12661]
Member: enoyl-CoA hydratase (EC 4.2.1.17); 3-hydroxyacyl-CoA dehydrogenase (EC 1.1.1.35); long-chain-3-hydroxyacyl-CoA dehydrogenase (EC 1.1.1.211). Genes: LOC100121740 (A0A7M7GF85)
  a (3S)-3-hydroxyacyl-CoA = a (2E)-enoyl-CoA + H2O [RHEA:16105]
  a (3S)-3-hydroxyacyl-CoA + NAD(+) = a 3-oxoacyl-CoA + NADH + H(+) [RHEA:22432]
  a 4-saturated-(3S)-3-hydroxyacyl-CoA = a (3E)-enoyl-CoA + H2O [RHEA:20724]
  (3S)-hydroxyhexadecanoyl-CoA + NAD(+) = 3-oxohexadecanoyl-CoA + NADH + H(+) [RHEA:31159]
  (3S)-hydroxydecanoyl-CoA + NAD(+) = 3-oxodecanoyl-CoA + NADH + H(+) [RHEA:31187]
  (3S)-hydroxyoctanoyl-CoA + NAD(+) = 3-oxooctanoyl-CoA + NADH + H(+) [RHEA:31195]
  (3S)-hydroxyhexadecanoyl-CoA = (2E)-hexadecenoyl-CoA + H2O [RHEA:31163]
  (3S)-3-hydroxydodecanoyl-CoA + NAD(+) = 3-oxododecanoyl-CoA + NADH + H(+) [RHEA:31179]
  (3S)-hydroxytetradecanoyl-CoA + NAD(+) = 3-oxotetradecanoyl-CoA + NADH + H(+) [RHEA:31167]
  (3S)-3-hydroxydodecanoyl-CoA = (2E)-dodecenoyl-CoA + H2O [RHEA:31075]
  (3S)-hydroxyoctanoyl-CoA = (2E)-octenoyl-CoA + H2O [RHEA:31199]
  1'-[1,2-di-(9Z,12Z-octadecadienoyl)-sn-glycero-3-phospho]-3'-[1-(9Z,12Z-octadecadienoyl)-sn-glycero-3-phospho]-glycerol + (9Z,12Z)-octadecadienoyl-CoA = 1',3'-bis-[1,2-di-(9Z,12Z-octadecadienoyl)-sn-glycero-3-phospho]-glycerol + CoA [RHEA:43672]
  1'-[1,2-di-(9Z,12Z-octadecadienoyl)-sn-glycero-3-phospho]-3'-[1-(9Z,12Z-octadecadienoyl)-sn-glycero-3-phospho]-glycerol + hexadecanoyl-CoA = 1'-[1,2-di-(9Z,12Z-octadecadienoyl)-sn-glycero-3-phospho]-3'-[1-(9Z,12Z-octadecadienoyl)-2-hexadecanoyl-sn-glycero-3-phospho]-glycerol + CoA [RHEA:43680]
  a long-chain (3S)-3-hydroxy fatty acyl-CoA + NAD(+) = a long-chain 3-oxo-fatty acyl-CoA + NADH + H(+) [RHEA:52656]
  1'-[1,2-di-(9Z,12Z-octadecadienoyl)-sn-glycero-3-phospho]-3'-[1-(9Z,12Z-octadecadienoyl)-sn-glycero-3-phospho]-glycerol + (9Z)-octadecenoyl-CoA = 1'-[1,2-di-(9Z,12Z-octadecadienoyl)-sn-glycero-3-phospho]-3'-[1-(9Z,12Z-octadecadienoyl)-2-(9Z-octadecenoyl)-sn-glycero-3-phospho]-glycerol + CoA [RHEA:43676]
Member. Genes: LOC100122869 (A0A7M7LSA6)
  4,8-dimethylnonanoyl-CoA + (R)-carnitine = O-4,8-dimethylnonanoyl-(R)-carnitine + CoA [RHEA:44860]
Member. Genes: LOC100123403 (A0A7M7QLS9)
  (3E,5Z,8Z,11Z,14Z)-eicosapentaenoyl-CoA = (2E,4E,8Z,11Z,14Z)-eicosapentaenoyl-CoA [RHEA:45224]
  (3E,5Z)-octadienoyl-CoA = (2E,4E)-octadienoyl-CoA [RHEA:45244]
Member. Genes: LOC100123403 (A0A7M7QZX0)
  (3E,5Z)-octadienoyl-CoA = (2E,4E)-octadienoyl-CoA [RHEA:45244]
  (3E,5Z,8Z,11Z,14Z)-eicosapentaenoyl-CoA = (2E,4E,8Z,11Z,14Z)-eicosapentaenoyl-CoA [RHEA:45224]
Other members. Genes: 100123018 (A0A7M7G8S9)
